Organism: Alkaliphilus metalliredigens QYMF. Proteins placed by automatic annotation (unreviewed entries).

Member: beta-ketoacyl-[acyl-carrier-protein] synthase III (EC 2.3.1.180); branched-chain beta-ketoacyl-[acyl-carrier-protein] synthase (EC 2.3.1.300). Genes: fabH (Amet_2758, A6TRU1)
  malonyl-[ACP] + acetyl-CoA + H(+) = 3-oxobutanoyl-[ACP] + CO2 + CoA [RHEA:12080]
  2-methylpropanoyl-CoA + malonyl-[ACP] + H(+) = 4-methyl-3-oxopentanoyl-[ACP] + CO2 + CoA [RHEA:42268]
  3-methylbutanoyl-CoA + malonyl-[ACP] + H(+) = 5-methyl-3-oxohexanoyl-[ACP] + CO2 + CoA [RHEA:42272]
  (2S)-2-methylbutanoyl-CoA + malonyl-[ACP] + H(+) = (4S)-4-methyl-3-oxohexanoyl-[ACP] + CO2 + CoA [RHEA:42276]
Member: 3-oxoacyl-[acyl-carrier-protein] reductase (EC 1.1.1.100). Genes: Amet_2755 (A6TRT8), Amet_4631 (A6TWY4)
  a (3R)-hydroxyacyl-[ACP] + NADP(+) = a 3-oxoacyl-[ACP] + NADPH + H(+) [RHEA:17397]
Member: beta-ketoacyl-[acyl-carrier-protein] synthase I (EC 2.3.1.41); beta-ketoacyl-[acyl-carrier-protein] synthase II (EC 2.3.1.179). Genes: Amet_2753 (A6TRT6)
  a fatty acyl-[ACP] + malonyl-[ACP] + H(+) = a 3-oxoacyl-[ACP] + holo-[ACP] + CO2 [RHEA:22836]
  (9Z)-hexadecenoyl-[ACP] + malonyl-[ACP] + H(+) = 3-oxo-(11Z)-octadecenoyl-[ACP] + holo-[ACP] + CO2 [RHEA:55040]
Other members. Genes: acpP (Amet_1223, A6TML3), acpP (Amet_2754, A6TRT7)

Pathway: fatty acid biosynthesis (lipid metabolism) in Alkaliphilus metalliredigens QYMF.
